Valine, leucine and isoleucine degradation in Candidatus Gastranaerophilales bacterium MH 37 & HUM 20 / Melainabacteria sp. 35 41 (metagenomic species pangenome msp_0782)
Subsystem of Gut microbiome atlas model msp_0782, a genome-scale metabolic model of Candidatus Gastranaerophilales bacterium MH 37 & HUM 20 / Melainabacteria sp. 35 41 (metagenomic species pangenome msp_0782). It holds 4 reactions.
The model file names no subsystems; reactions are grouped by the subsystem or pathway that their identifiers have in BiGG, VMH, KEGG or MetaCyc, so a group may be only a fragment of its pathway.

1. L-Leucine:2-oxoglutarate aminotransferase (rxn00806), EC 2.6.1.42, 2.6.1.6, 2.6.1.67
   2-Oxoglutarate + L-Leucine <=> L-Glutamate + 4MOP  (cytosol)

2. L-Valine:2-oxoglutarate aminotransferase (rxn00903), EC 2.6.1.42, 2.6.1.6
   2-Oxoglutarate + L-Valine <=> L-Glutamate + 3-Methyl-2-oxobutanoate  (cytosol)

3. L-Isoleucine:2-oxoglutarate aminotransferase (rxn01575), EC 2.6.1.42
   2-Oxoglutarate + L-Isoleucine <=> L-Glutamate + 3MOP  (cytosol)

4. (S)-Methylmalonate semialdehyde:NAD+ oxidoreductase (rxn02729), EC 1.2.1.3
   H2O + NAD + 3-Oxo-2-methylpropanoate => NADH + 2 H+ + Methylmalonate  (cytosol)